Phenylacetate degradation in Actinoplanes awajinensis subsp. mycoplanecinus

Class: Aromatic compound metabolism. Proteins placed by automatic annotation (unreviewed entries).

Member: phenylacetate--CoA ligase (EC 6.2.1.30). Genes: ADL15_50115 (A0A101J7Q0)
  2-phenylacetate + ATP + CoA = phenylacetyl-CoA + AMP + diphosphate [RHEA:20956]
